Type VI secretion system in Plantactinospora BB1

Genome GCF_003030385.1 (Actinomycetota); 1 of 25 orthologous groups present.

- Fha1, Type VI secretion system component, contains N-terminal FHA domain (COG3456): C6W10_RS16190 (WP_159079543.1, 260 aa)
Not found in this genome: TssA (COG3515), TssB (COG3516), TssC (COG3517), TssD (COG3157), TssE (COG3518), TssF (COG3519), TssG (COG3520), TssI (COG3501), TssJ (COG3521), TssK (COG3522), TssL (COG3455), TssM (COG3523), TssN (COG6047), TssO (COG6048), PAAR (COG4104), TagF (COG3913), TagJ (COG4455), TagO (COG6040), Tai4 (COG6045), Tsi6 (COG6042), Tsi6 (COG6043), TsiV (COG6046), Tae4 (COG6044), VasL (COG6041)
